Organism: Azonexus fungiphilus. Proteins placed by automatic annotation (unreviewed entries).

Member: D-alanine--D-alanine ligase (EC 6.3.2.4). Genes: ddl (DFR40_2797, A0A495VP89)
  2 D-alanine + ATP = D-alanyl-D-alanine + ADP + phosphate + H(+) [RHEA:11224]
Member: UDP-N-acetylmuramate dehydrogenase (EC 1.3.1.98). Genes: murB (DFR40_2302, A0A495VQ87)
  UDP-N-acetyl-alpha-D-muramate + NADP(+) = UDP-N-acetyl-3-O-(1-carboxyvinyl)-alpha-D-glucosamine + NADPH + H(+) [RHEA:12248]
Member: glutamate racemase (EC 5.1.1.3). Genes: murI (DFR40_1281, A0A495WDW6)
  L-glutamate = D-glutamate [RHEA:12813]
Member: UDP-N-acetylmuramoyl-L-alanine--D-glutamate ligase (EC 6.3.2.9). Genes: murD (DFR40_2793, A0A495VLI1)
  UDP-N-acetyl-alpha-D-muramoyl-L-alanine + D-glutamate + ATP = UDP-N-acetyl-alpha-D-muramoyl-L-alanyl-D-glutamate + ADP + phosphate + H(+) [RHEA:16429]
Member: UDP-N-acetylglucosamine 1-carboxyvinyltransferase (EC 2.5.1.7). Genes: murA (DFR40_2874, A0A495VLQ2)
  phosphoenolpyruvate + UDP-N-acetyl-alpha-D-glucosamine = UDP-N-acetyl-3-O-(1-carboxyvinyl)-alpha-D-glucosamine + phosphate [RHEA:18681]
Member: UDP-N-acetylmuramate--L-alanine ligase (EC 6.3.2.8). Genes: murC (DFR40_2796, A0A495VLX5)
  UDP-N-acetyl-alpha-D-muramate + L-alanine + ATP = UDP-N-acetyl-alpha-D-muramoyl-L-alanine + ADP + phosphate + H(+) [RHEA:23372]
Member: UDP-N-acetylmuramoyl-L-alanyl-D-glutamate--2,6-diaminopimelate ligase (EC 6.3.2.13). Genes: murE (DFR40_2790, A0A495VLI5)
  UDP-N-acetyl-alpha-D-muramoyl-L-alanyl-D-glutamate + meso-2,6-diaminopimelate + ATP = UDP-N-acetyl-alpha-D-muramoyl-L-alanyl-gamma-D-glutamyl-meso-2,6-diaminopimelate + ADP + phosphate + H(+) [RHEA:23676]
Member: peptidoglycan glycosyltransferase (EC 2.4.99.28). Genes: ftsW (DFR40_2794, A0A495VMV2), DFR40_2128 (A0A495WAJ6), mrdB (DFR40_1556, A0A495WBG2), DFR40_1654 (A0A495WCZ5), mtgA (DFR40_0049, A0A495WNT1)
  [GlcNAc-(1->4)-Mur2Ac(oyl-L-Ala-gamma-D-Glu-L-Lys-D-Ala-D-Ala)](n)-di-trans,octa-cis-undecaprenyl diphosphate + beta-D-GlcNAc-(1->4)-Mur2Ac(oyl-L-Ala-gamma-D-Glu-L-Lys-D-Ala-D-Ala)-di-trans,octa-cis-undecaprenyl diphosphate = [GlcNAc-(1->4)-Mur2Ac(oyl-L-Ala-gamma-D-Glu-L-Lys-D-Ala-D-Ala)](n+1)-di-trans,octa-cis-undecaprenyl diphosphate + di-trans,octa-cis-undecaprenyl diphosphate + H(+) [RHEA:23708]
Member: UDP-N-acetylmuramoyl-tripeptide--D-alanyl-D-alanine ligase (EC 6.3.2.10). Genes: murF (DFR40_2791, A0A495VNQ0)
  D-alanyl-D-alanine + UDP-N-acetyl-alpha-D-muramoyl-L-alanyl-gamma-D-glutamyl-meso-2,6-diaminopimelate + ATP = UDP-N-acetyl-alpha-D-muramoyl-L-alanyl-gamma-D-glutamyl-meso-2,6-diaminopimeloyl-D-alanyl-D-alanine + ADP + phosphate + H(+) [RHEA:28374]
Member: phospho-N-acetylmuramoyl-pentapeptide-transferase (EC 2.7.8.13). Genes: mraY (DFR40_2792, A0A495VRF8)
  UDP-N-acetyl-alpha-D-muramoyl-L-alanyl-gamma-D-glutamyl-meso-2,6-diaminopimeloyl-D-alanyl-D-alanine + di-trans,octa-cis-undecaprenyl phosphate = di-trans,octa-cis-undecaprenyl diphospho-N-acetyl-alpha-D-muramoyl-L-alanyl-D-glutamyl-meso-2,6-diaminopimeloyl-D-alanyl-D-alanine + UMP [RHEA:28386]
Member: undecaprenyldiphospho-muramoylpentapeptide beta-N-acetylglucosaminyltransferase (EC 2.4.1.227). Genes: murG (DFR40_2795, A0A495VLH2)
  di-trans,octa-cis-undecaprenyl diphospho-N-acetyl-alpha-D-muramoyl-L-alanyl-D-glutamyl-meso-2,6-diaminopimeloyl-D-alanyl-D-alanine + UDP-N-acetyl-alpha-D-glucosamine = di-trans,octa-cis-undecaprenyl diphospho-[N-acetyl-alpha-D-glucosaminyl-(1->4)]-N-acetyl-alpha-D-muramoyl-L-alanyl-D-glutamyl-meso-2,6-diaminopimeloyl-D-alanyl-D-alanine + UDP + H(+) [RHEA:31227]
Other members. Genes: murJ (DFR40_2915, A0A495VLT8), ftsI (DFR40_2789, A0A495VPG8), DFR40_1734 (A0A495WAL6), DFR40_1363 (A0A495WFC2), mrdA (DFR40_1557, A0A495WFG1), DFR40_0712 (A0A495WIV6)

Pathway: peptidoglycan biosynthesis (cell wall biogenesis) in Azonexus fungiphilus.
